Organism: Paramesorhizobium salinisoli. Proteins placed by automatic annotation (unreviewed entries).

Member: 3-deoxy-8-phosphooctulonate synthase (EC 2.5.1.55). Genes: kdsA (DUT91_08505, A0A368K8C7)
  D-arabinose 5-phosphate + phosphoenolpyruvate + H2O = 3-deoxy-alpha-D-manno-2-octulosonate-8-phosphate + phosphate [RHEA:14053]

Pathway: lipopolysaccharide biosynthesis (bacterial outer membrane biogenesis) in Paramesorhizobium salinisoli.
